Organism: Flavobacterium johnsoniae. Proteins placed by automatic annotation (unreviewed entries).

Sub-pathway: (S)-3-hydroxy-3-methylglutaryl-CoA from (R)-mevalonate
Step 1 of 1: hydroxymethylglutaryl-CoA reductase (EC 1.1.1.88). Genes: BKM63_08085 (A0A1J7CT43)
  (R)-mevalonate + 2 NAD(+) + CoA = (3S)-3-hydroxy-3-methylglutaryl-CoA + 2 NADH + 2 H(+) [RHEA:14833]

Pathway: (R)-mevalonate degradation (metabolic intermediate metabolism) in Flavobacterium johnsoniae.
